A KEGG organism pathway
Organism: Otariodibacter oris (Prokaryotes > Bacteria > other Gammaproteobacteria > Otariodibacter)
The steps and any description are KEGG's general ones. This genome's genes are matched to them by orthology.

[Reaction sequence 1 (genes listed for only part of it)]
Step 1: Pyruvate => (R)-2-Methylmalate. Reaction R07399. No gene is listed for this step.
Step 2: (R)-2-Methylmalate <=> 2-Methylmaleate. (R)-2-Methylmalate <=> 2-Methylmaleate + H2O (R03896, EC 4.2.1.35). Catalysed by 3-isopropylmalate/(R)-2-methylmalate dehydratase large subunit: A6A10_05445; 3-isopropylmalate/(R)-2-methylmalate dehydratase small subunit: A6A10_05450.
Step 3: 2-Methylmaleate <=> D-erythro-3-Methylmalate. 2-Methylmaleate + H2O <=> D-erythro-3-Methylmalate (R03898, EC 4.2.1.35). Catalysed by 3-isopropylmalate/(R)-2-methylmalate dehydratase large subunit: A6A10_05445; 3-isopropylmalate/(R)-2-methylmalate dehydratase small subunit: A6A10_05450.
Step 4: D-erythro-3-Methylmalate <=> 2-Oxobutanoate. 2-Oxobutanoate + CO2 + NADH + H+ <=> D-erythro-3-Methylmalate + NAD+ (R00994, EC 1.1.1.85). Catalysed by 3-isopropylmalate dehydrogenase: A6A10_03115.

[Further reactions]
  Pyruvate => (S)-2-Acetolactate. (S)-2-Acetolactate + CO2 <=> 2 Pyruvate (R00226, EC 2.2.1.6). Catalysed by acetolactate synthase I/II/III large subunit: A6A10_07160, A6A10_05260; acetolactate synthase I/III small subunit: A6A10_05265; acetolactate synthase II small subunit: A6A10_07155.
  Itaconate <=> Itaconyl-CoA. ATP + Itaconate + CoA <=> ADP + Orthophosphate + Itaconyl-CoA (R02404, EC 6.2.1.5). Catalysed by succinyl-CoA synthetase alpha subunit: A6A10_04575; succinyl-CoA synthetase beta subunit: A6A10_04580.

Name of this pathway: C5-Branched dibasic acid metabolism - Otariodibacter oris
KEGG pathway ooi00660
Class: Metabolism > Carbohydrate metabolism
